Pathway: Pentose phosphate pathway - Pseudanabaena galeata
KEGG pathway pgx00030
Organism: Pseudanabaena galeata (Prokaryotes > Bacteria > Cyanobacteriota > Pseudanabaena)
Derived from the reference map by orthology, which does not show that the pathway is active here.
Only part of this genome's gene assignments is listed here.
Class: Metabolism > Carbohydrate metabolism

## Pentose phosphate pathway, oxidative phase, glucose-6P => ribulose-5P (module M00006, complete in this genome)
(1) beta-D-Glucose 6-phosphate => D-Glucono-1,5-lactone 6-phosphate. beta-D-Glucose 6-phosphate + NADP+ <=> D-Glucono-1,5-lactone 6-phosphate + NADPH + H+ (R02736, EC 1.1.1.363, 1.1.1.49). Catalysed by glucose-6-phosphate 1-dehydrogenase: zwf (OA858_09110). Alternatively: beta-D-Glucose 6-phosphate + NAD+ <=> D-Glucono-1,5-lactone 6-phosphate + NADH + H+ (R10907, EC 1.1.1.363). Catalysed by glucose-6-phosphate 1-dehydrogenase: zwf.
(2) D-Glucono-1,5-lactone 6-phosphate => 6-Phospho-D-gluconate. D-Glucono-1,5-lactone 6-phosphate + H2O <=> 6-Phospho-D-gluconate (R02035, EC 3.1.1.31). Catalysed by 6-phosphogluconolactonase: pgl (OA858_02055).
(3) 6-Phospho-D-gluconate => D-Ribulose 5-phosphate. 6-Phospho-D-gluconate + NADP+ <=> D-Ribulose 5-phosphate + CO2 + NADPH + H+ (R01528, EC 1.1.1.44). Catalysed by 6-phosphogluconate dehydrogenase: gnd (OA858_14400). Alternatively: 6-Phospho-D-gluconate + NAD+ <=> D-Ribulose 5-phosphate + CO2 + NADH + H+ (R10221, EC 1.1.1.343). Catalysed by 6-phosphogluconate dehydrogenase: gnd.

## Pentose phosphate pathway, non-oxidative phase, fructose-6P => ribose-5P (module M00007, complete in this genome)
(1) D-Fructose 6-phosphate + D-Glyceraldehyde 3-phosphate <=> D-Erythrose 4-phosphate + D-Xylulose 5-phosphate (R01067, EC 2.2.1.1). Catalysed by transketolase: tkt (OA858_10225).
(2) D-Erythrose 4-phosphate + D-Fructose 6-phosphate <=> Sedoheptulose 7-phosphate + D-Glyceraldehyde 3-phosphate. Reaction R08575.
(3) Sedoheptulose 7-phosphate + D-Glyceraldehyde 3-phosphate <=> D-Ribose 5-phosphate + D-Xylulose 5-phosphate (R01641, EC 2.2.1.1). Catalysed by transketolase: tkt.
(4) D-Xylulose 5-phosphate <=> D-Ribulose 5-phosphate. D-Ribulose 5-phosphate <=> D-Xylulose 5-phosphate (R01529, EC 5.1.3.1). Catalysed by ribulose-phosphate 3-epimerase: rpe (OA858_11435).
(5) D-Ribulose 5-phosphate <=> D-Ribose 5-phosphate. D-Ribose 5-phosphate <=> D-Ribulose 5-phosphate (R01056, EC 5.3.1.6). Catalysed by ribose 5-phosphate isomerase A: rpiA (OA858_05810).

## Formaldehyde assimilation, ribulose monophosphate pathway (module M00345, partly present)
(1) D-Ribulose 5-phosphate + Formaldehyde <=> D-arabino-Hex-3-ulose 6-phosphate. Reaction R05338.
(2) D-arabino-Hex-3-ulose 6-phosphate <=> D-Fructose 6-phosphate. Reaction R05339.
(3) D-Fructose 6-phosphate => D-Fructose 1,6-bisphosphate. ATP + D-Fructose 6-phosphate <=> ADP + D-Fructose 1,6-bisphosphate (R00756, EC 2.7.1.11). Catalysed by ATP-dependent phosphofructokinase / diphosphate-dependent phosphofructokinase: OA858_13760.
(4) D-Fructose 1,6-bisphosphate <=> D-Glyceraldehyde 3-phosphate. D-Fructose 1,6-bisphosphate <=> Glycerone phosphate + D-Glyceraldehyde 3-phosphate (R01068, EC 4.1.2.13). Catalysed by fructose-bisphosphate aldolase, class II: fba (OA858_03275).

## Further reactions
- D-Fructose 6-phosphate <=> D-Fructose 1,6-bisphosphate. Diphosphate + D-Fructose 6-phosphate <=> Orthophosphate + D-Fructose 1,6-bisphosphate (R00764, EC 2.7.1.90). Catalysed by ATP-dependent phosphofructokinase / diphosphate-dependent phosphofructokinase: OA858_13760.
- D-Fructose 1,6-bisphosphate => D-Fructose 6-phosphate. D-Fructose 1,6-bisphosphate + H2O <=> D-Fructose 6-phosphate + Orthophosphate (R00762, EC 3.1.3.11). Catalysed by fructose-1,6-bisphosphatase I: fbp (OA858_03325); fructose-1,6-bisphosphatase II / sedoheptulose-1,7-bisphosphatase: glpX (OA858_06370).
- 2-Deoxy-D-ribose 5-phosphate <=> D-Glyceraldehyde 3-phosphate. 2-Deoxy-D-ribose 5-phosphate <=> D-Glyceraldehyde 3-phosphate + Acetaldehyde (R01066, EC 4.1.2.4). Catalysed by deoxyribose-phosphate aldolase: deoC (OA858_14385).

## Modules complete in this genome
- Pentose phosphate pathway, oxidative phase, glucose-6P => ribulose-5P (M00006)
- Pentose phosphate pathway, non-oxidative phase, fructose-6P => ribose-5P (M00007)
